MapMan bin: Multi-process regulation > circadian clock system > evening element regulation
Species: Asparagus officinalis
Database: MapMan bin assignment (PLAZA 5.0)
Identifier: 27.1.6
Parent bin: Multi-process regulation > circadian clock system
Child terms with annotated genes: Multi-process regulation > circadian clock system > evening element regulation > transcriptional co-activator (LNK) (4); Multi-process regulation > circadian clock system > evening element regulation > clock factor (REVEILLE) (3); Multi-process regulation > circadian clock system > evening element regulation > Evening Complex (EC) (2)

Multi-process regulation > circadian clock system > evening element regulation > transcriptional co-activator (LNK) (4):
evm.TU.AsparagusV1_02.1854.V1.1, evm.TU.AsparagusV1_02.1855.V1.1, evm.TU.AsparagusV1_03.1793.V1.1, evm.TU.AsparagusV1_07.1621.V1.1

Multi-process regulation > circadian clock system > evening element regulation > clock factor (REVEILLE) (3):
evm.TU.AsparagusV1_04.2318.V1.1, evm.TU.AsparagusV1_07.375.V1.1, evm.TU.AsparagusV1_10.248.V1.1

Multi-process regulation > circadian clock system > evening element regulation > Evening Complex (EC) (2):
evm.TU.AsparagusV1_05.2084.V1.1, evm.TU.AsparagusV1_01.2112.V1.1
